LPS core biosynthesis in Luteimonas granuli

Class: Bacterial outer membrane biogenesis. Proteins placed by automatic annotation (unreviewed entries).

Member: lipid IVA 3-deoxy-D-manno-octulosonic acid transferase (EC 2.4.99.12). Genes: FPZ22_09155 (A0A518N580)
  lipid IVA (E. coli) + CMP-3-deoxy-beta-D-manno-octulosonate = alpha-Kdo-(2->6)-lipid IVA (E. coli) + CMP + H(+) [RHEA:28066]
Member: 3-deoxy-D-manno-octulosonic acid kinase (EC 2.7.1.166). Genes: kdkA (FPZ22_11365, A0A518N659)
  an alpha-Kdo-(2->6)-lipid IVA + ATP = a 4-O-phospho-alpha-Kdo-(2->6)-lipid IVA + ADP + H(+) [RHEA:74271]
